Organism: Halorubrum aidingense JCM 13560. Proteins placed by automatic annotation (unreviewed entries).

Member: GTP cyclohydrolase IV (EC 3.5.4.39). Genes: mptA (C461_10728, M0PAE6)
  GTP + H2O = 7,8-dihydroneopterin 2',3'-cyclic phosphate + formate + diphosphate + H(+) [RHEA:25860]
Member: beta-ribofuranosylphenol 5'-phosphate synthase (EC 2.4.2.54). Genes: C461_10408 (M0PC90)
  5-phospho-alpha-D-ribose 1-diphosphate + 4-hydroxybenzoate + H(+) = 4-(beta-D-ribofuranosyl)phenol 5'-phosphate + CO2 + diphosphate [RHEA:48556]

Pathway: 5,6,7,8-tetrahydromethanopterin biosynthesis (cofactor biosynthesis) in Halorubrum aidingense JCM 13560.
